Pyrimidine synthesis in Bifidobacterium thermophilum RBL67
Subsystem of AGORA2 Bifidobacterium thermophilum RBL67, a genome-scale metabolic model of Bifidobacterium thermophilum RBL67, version 2.01. It holds 11 reactions and 17 genes.

1. Carbamoyl-Phosphate Synthase (Glutamine-Hydrolysing) (CBPS), EC 6.3.5.5
   2 ATP + L-glutamine + H2O + Bicarbonate → 2 ADP + Carbamoyl phosphate + L-glutamate + 2 H+ + phosphate  (cytosol)
   Genes: 1254439.12.1158_1.peg or 1254439.12.1159_4.peg
   Rhea 18636; KEGG R00575; MetaNetX MNXR96485

2. aspartate carbamoyltransferase (ASPCT), EC 2.1.3.2
   L-aspartate + Carbamoyl phosphate → N-Carbamoyl-L-aspartate + H+ + phosphate  (cytosol)
   Genes: 1254439.12.1087_5.peg
   Rhea 20016; KEGG R01397; MetaNetX MNXR96080

3. Dihydroorotase (DHORTS), EC 3.5.2.3
   (S)-dihydroorotate + H2O ⇌ N-Carbamoyl-L-aspartate + H+  (cytosol)
   Genes: 1254439.12.1085_6.peg
   Rhea 24299; KEGG R01993; MetaNetX MNXR97428

4. CTP Synthase (Glutamine) (CTPS2), EC 6.3.4.2
   ATP + L-glutamine + H2O + UTP → ADP + CTP + L-glutamate + 2 H+ + phosphate  (cytosol)
   Genes: 1254439.12.962_19.peg
   Rhea 26429; KEGG R00573; MetaNetX MNXR96945

5. dihydoorotic acid dehydrogenase (quinone8) (DHORD2), EC 1.3.5.2
   (S)-dihydroorotate + Ubiquinone-8 → Orotate + Ubiquinol-8  (cytosol)
   Genes: 1254439.12.266_7.peg or 1254439.12.441_7.peg
   MetaNetX MNXR68704

6. Orotidine-5-phosphate pyrophosphate phosphoribosyltransferase (OROTPT), EC 2.4.2.10
   Orotate + 5-Phospho-alpha-D-ribose 1-diphosphate → Orotidine 5-phosphate + Diphosphate  (cytosol)
   Genes: 1254439.12.1081_13.peg
   MetaNetX MNXR69599

7. Orotidine-5-Phosphate Decarboxylase (OMPDC), EC 4.1.1.23
   H+ + Orotidine 5-phosphate → CO2 + UMP  (cytosol)
   Genes: 1254439.12.1084_14.peg or 1254439.12.1157_14.peg
   Rhea 11599; KEGG R00965; MetaNetX MNXR102190

8. dihydroorotic acid (menaquinone-8) (DHORD5), EC 1.3.5.2
   (S)-dihydroorotate + Menaquinone 8 → Menaquinol 8 + Orotate  (cytosol)
   Genes: 1254439.12.266_7.peg or 1254439.12.441_7.peg
   MetaNetX MNXR26702

9. Fumarate dependent DHORD (DHORDfum), EC 1.3.98.1
   (S)-dihydroorotate + Fumarate → Orotate + Succinate  (cytosol)
   Genes: 1254439.12.1082_9.peg or 1254439.12.1083_8.peg

10. thymidine kinase GTPThymidine (TMDK2), EC 2.7.1.21
   GTP + Thymidine → dTMP + GDP + H+  (cytosol)

11. yUMP synthetase (YUMPS), EC 4.2.1.70
   alpha-D-Ribose 5-phosphate + uracil ⇌ H2O + Pseudouridine 5-phosphate  (cytosol)
   Genes: (g.31452.CDS.1754 and g.31452.CDS.1575) or (unknown gene and g.31452.CDS.487 and unknown gene and g.31452.CDS.1787 and g.31452.CDS.1767 and unknown gene)
   MetaNetX MNXR70083

Genes: 1254439.12.1087_5.peg, 1254439.12.1158_1.peg, 1254439.12.1159_4.peg, 1254439.12.962_19.peg, 1254439.12.266_7.peg, 1254439.12.441_7.peg, 1254439.12.1082_9.peg, 1254439.12.1083_8.peg, 1254439.12.1085_6.peg, 1254439.12.1084_14.peg, 1254439.12.1157_14.peg, 1254439.12.1081_13.peg, g.31452.CDS.1754, g.31452.CDS.1575, g.31452.CDS.487, g.31452.CDS.1787, g.31452.CDS.1767